Sulfur metabolism - Burkholderia glumae BGR1
KEGG pathway bgl00920
Organism: Burkholderia glumae BGR1 (Prokaryotes > Bacteria > Betaproteobacteria > Burkholderia)
The steps and any description are KEGG's general ones. This genome's genes are matched to them by orthology.
Class: Metabolism > Energy metabolism

Sulfur is an essential element for life and the metabolism of organic sulfur compounds plays an important role in the global sulfur cycle. Sulfur occurs in various oxidation states ranging from +6 in sulfate to -2 in sulfide (H2S). Sulfate reduction can occur in both an energy consuming assimilatory pathway and an energy producing dissimilatory pathway. The assimilatory pathway, which is found in a wide range of organisms, produces reduced sulfur compounds for the biosynthesis of S-containing amino acids and does not lead to direct excretion of sulfide. In the dissimilatory pathway, which is restricted to obligatory anaerobic bacterial and archaeal lineages, sulfate (or sulfur) is the terminal electron acceptor of the respiratory chain producing large quantities of inorganic sulfide. Both pathways start from the activation of sulfate by reaction with ATP to form adenylyl sulfate (APS). In the assimilatory pathway APS is converted to 3'-phosphoadenylyl sulfate (PAPS) and then reduced to sulfite, and sulfite is further reduced to sulfide by the assimilatory sulfite reductase. In the dissimilatory pathway APS is directly reduced to sulfite, and sulfite is further reduced to sulfide by the dissimilatory sulfite reductase. The capacity for oxidation of sulfur is quite widespread among bacteria and archaea, comprising phototrophs and chemolithoautotrophs. The SOX (sulfur-oxidation) system is a well-known sulfur oxidation pathway and is found in both photosynthetic and non-photosynthetic sulfur-oxidizing bacteria. Green sulfur bacteria and purple sulfur bacteria carry out anoxygenic photosynthesis with reduced sulfur compounds such as sulfide and elemental sulfur, as well as thiosulfate (in some species with the SOX system), as the electron donor for photoautotrophic growth. In some chemolithoautotrophic sulfur oxidizers (such as Thiobacillus denitrificans), it has been suggested that dissimilatory sulfur reduction enzymes operate in the reverse direction, forming a sulfur oxidation pathway from sulfite to APS and then to sulfate.

[Assimilatory sulfate reduction, sulfate => H2S (module M00176, complete in this genome)]
Step 1: Sulfate <=> Adenylyl sulfate. ATP + Sulfate <=> Diphosphate + Adenylyl sulfate (R00529, EC 2.7.7.4). Catalysed by sulfate adenylyltransferase subunit 1: bglu_1g28350; sulfate adenylyltransferase subunit 2: bglu_1g28360.
Step 2: Adenylyl sulfate => 3'-Phosphoadenylyl sulfate. ATP + Adenylyl sulfate <=> ADP + 3'-Phosphoadenylyl sulfate (R00509, EC 2.7.1.25). Catalysed by adenylylsulfate kinase: bglu_1g24880, bglu_1p0530.
Step 3: 3'-Phosphoadenylyl sulfate => Sulfite. Thioredoxin + 3'-Phosphoadenylyl sulfate <=> Thioredoxin disulfide + Sulfite + Adenosine 3',5'-bisphosphate (R02021, EC 1.8.4.8). Catalysed by phosphoadenosine phosphosulfate reductase: bglu_1g28370.
Step 4: Sulfite <=> Hydrogen sulfide. Hydrogen sulfide + 3 NADP+ + 3 H2O <=> Sulfite + 3 NADPH + 3 H+ (R00858, EC 1.8.1.2). Catalysed by sulfite reductase (NADPH) flavoprotein alpha-component: bglu_2g10040; sulfite reductase (NADPH) hemoprotein beta-component: bglu_1g28390.

[Dimethylsulfoniopropionate (DMSP) degradation, demethylation pathway, DMSP => methanethiol (module M00990, partly present)]
Step 1: S,S-Dimethyl-beta-propiothetin => 3-(Methylthio)propanoate. Reaction R10333. No gene is listed for this step.
Step 2: 3-(Methylthio)propanoate => 3-(Methylthio)propanoyl-CoA. ATP + 3-(Methylthio)propanoate + CoA <=> AMP + Diphosphate + 3-(Methylthio)propanoyl-CoA (R10820, EC 6.2.1.44). Catalysed by 3-(methylthio)propionyl---CoA ligase: bglu_1g13700, bglu_2g12030.
Step 3: 3-(Methylthio)propanoyl-CoA => 3-(Methylthio)acryloyl-CoA. 3-(Methylthio)propanoyl-CoA + Acceptor <=> 3-(Methylthio)acryloyl-CoA + Reduced acceptor (R11130, EC 1.3.99.41). Catalysed by 3-(methylsulfanyl)propanoyl-CoA dehydrogenase: bglu_1g08970, bglu_1g30720.
Step 4: 3-(Methylthio)acryloyl-CoA => Methanethiol + Acetaldehyde. Reaction R10936. No gene is listed for this step.

[Further reactions]
- L-Serine => O-Acetyl-L-serine. L-Serine + Acetyl-CoA <=> O-Acetyl-L-serine + CoA (R00586, EC 2.3.1.30). Catalysed by serine O-acetyltransferase: bglu_1g23670, bglu_2g00570.
- 3'-Phosphoadenylyl sulfate => Adenylyl sulfate. 3'-Phosphoadenylyl sulfate + H2O <=> Adenylyl sulfate + Orthophosphate (R00508, EC 3.1.3.7). Catalysed by 3'(2'), 5'-bisphosphate nucleotidase: bglu_2g09520.
- O-Succinyl-L-homoserine + Hydrogen sulfide => Succinate + L-Homocysteine. O-Succinyl-L-homoserine + Hydrogen sulfide <=> L-Homocysteine + Succinate (R01288, EC 2.5.1.-). Catalysed by O-succinylhomoserine sulfhydrylase: bglu_2g08500.
- Hydrogen sulfide => Polysulfide. n Hydrogen sulfide + n Quinone <=> Polysulfide + n Hydroquinone (R10152, EC 1.8.5.4). Catalysed by sulfide:quinone oxidoreductase: bglu_1g16120.
- Methanethiol => Dimethyl sulfide. S-Adenosyl-L-methionine + Methanethiol <=> S-Adenosyl-L-homocysteine + Dimethyl sulfide (R11546, EC 2.1.1.334). Catalysed by methanethiol S-methyltransferase: bglu_3p1140.
- Thiosulfate => Sulfite. Thiosulfate + Cyanide ion <=> Sulfite + Thiocyanate (R01931, EC 2.8.1.1). Catalysed by thiosulfate/3-mercaptopyruvate sulfurtransferase: bglu_2g15980.
- L-Homoserine => O-Succinyl-L-homoserine. Succinyl-CoA + L-Homoserine <=> CoA + O-Succinyl-L-homoserine (R01777, EC 2.3.1.46). Catalysed by homoserine O-acetyltransferase/O-succinyltransferase: bglu_1g33830.
- Alkanesulfonate => Sulfite. Alkanesulfonate + Reduced FMN + Oxygen <=> Aldehyde + FMN + Sulfite + H2O (R07210, EC 1.14.14.5). Catalysed by FMN reductase: bglu_1p1260, bglu_2g04760; alkanesulfonate monooxygenase: bglu_1g19430.
- Dimethyl sulfone => Methanesulfonic acid. Dimethyl sulfone + 2 Reduced FMN + 2 Oxygen <=> Methanesulfonic acid + Formaldehyde + 2 FMN + 2 H2O (R10203, EC 1.14.14.35). Catalysed by dimethylsulfone monooxygenase: bglu_1p1270.
- Methanesulfonic acid => Sulfite. Methanesulfonic acid + Reduced FMN + Oxygen <=> FMN + Sulfite + H2O + Formaldehyde (R10206, EC 1.14.14.34, 1.14.14.5). Catalysed by FMN reductase: bglu_1p1260, bglu_2g04760; alkanesulfonate monooxygenase: bglu_1g19430.

[Other genes on the map]
- bglu_1g32550: ABC-type sulfate transport system, periplasmic component [K02048]
- bglu_1g18730: Thiosulphate-binding protein [K23163]
- bglu_1g18720: Sulfate ABC transporter inner membrane subunit CysT [K02046]
- bglu_1g18710: Sulfate ABC transporter inner membrane subunit CysW [K02047]
- bglu_1g18700: sulfate ABC transporter ATPase subunit [K02045; EC 7.3.2.3]
- bglu_1g32020: ABC taurine transport system, periplasmic component [K15551]
- bglu_1g32000: ABC taurine transporter, inner membrane subunit [K15552]
- bglu_1g32010: ABC taurine transporter, ATPase subunit [K10831; EC 7.6.2.7]
- bglu_1g30150: ABC nitrate/sulfonate/bicarbonate family transporter, periplasmic ligand binding protein [K15553]
- bglu_2g11400: ABC transporter substrate binding protein [K15553]
- bglu_2g14130: putative phosphorous compounds metabolism-like protein [K15553]
- bglu_2g14230: putative aliphatic sulfonates-binding protein [K15553]
- bglu_1g19420: Binding-protein-dependent transport systems inner membrane component [K15554]
- bglu_2g11380: Binding-protein-dependent transport systems inner membrane component [K15554]
- bglu_1g19410: Aliphatic sulfonates ABC transporter ATP-binding protein [K15555; EC 7.6.2.14]
- bglu_2g11390: ABC-type nitrate/sulfonate/bicarbonate transport system ATPase [K15555; EC 7.6.2.14]

[Compounds on the reference map, across all species]
Acetate; Succinate; 3'-Phosphoadenylyl sulfate; Adenosine 3',5'-bisphosphate; Sulfate; L-Serine; Acetaldehyde; Sulfur; Sulfite; L-Cysteine; L-Homocysteine; Adenylyl sulfate; Taurine; L-Homoserine; Hydrogen sulfide; Thiosulfate; Methanethiol; Dimethyl sulfide; O-Acetyl-L-serine; O-Succinyl-L-homoserine; Trithionate; Tetrathionate; 2-(Methylthio)ethanesulfonate; S,S-Dimethyl-beta-propiothetin; 3-(Methylthio)propanoate; Dimethyl sulfone; Dimethyl sulfoxide; Methanesulfonic acid; Alkanesulfonate; S-Sulfanylglutathione; Polysulfide; 3-(Methylthio)propanoyl-CoA; 3-(Methylthio)acryloyl-CoA; Protein-trisulfide

[Modules complete in this genome]
- Assimilatory sulfate reduction, sulfate => H2S (M00176)

[Related pathways]
- Glycine, serine and threonine metabolism; Cysteine and methionine metabolism; Methane metabolism; Other carbon fixation pathways
